Subunit: PADI3
Organism: Homo sapiens

Predicted complexes listed under this subunit:
PADI3, PADI4 [hu.MAP2]
PADI1, PADI3, PADI4 [hu.MAP2]